Type V secretion system in Morganella morganii sub morganii KT

Genome GCF_000286435.2 (Gammaproteobacteria); 2 of 4 orthologous groups present.

- FhaC, Two-partner (type Vb) secretion system  protein, HlyB/FhaC/ShlB/HecB family (COG2831): MU9_RS16275 (WP_004237648.1, 562 aa), MU9_RS18070 (WP_004236550.1, 517 aa)
- TamB, Autotransporter translocation and assembly protein TamB (COG2911): MU9_RS00980 (WP_004234514.1, 1256 aa)
Not found in this genome: Hia (COG5295), EstA (COG5571)
